thiamin salvage II

Organism: Escherichia coli Nissle 1917
Source: ECOL316435-WGSCyc 22.0 (computationally predicted pathway/genome database)

Identifier: PWY-6897
Pathway class: Thiamine Salvage
Sub-pathways: hydroxymethylpyrimidine salvage
Evidence: computational

Steps:
[hydroxymethylpyrimidine salvage]
1. ATP + hydroxymethylpyrimidine => H+ + ADP + 4-amino-2-methyl-5-phosphomethylpyrimidine (EC 2.7.1.49; OHMETPYRKIN-RXN)
   no enzyme is linked to this step in the database
2. 4-amino-2-methyl-5-phosphomethylpyrimidine + ATP => 4-amino-2-methyl-5-diphosphomethylpyrimidine + ADP (EC 2.7.4.7; PYRIMSYN3-RXN)
   enzyme: Phosphomethylpyrimidine kinase, encoded by GNBM-73
3. ATP + 4-methyl-5-(β-hydroxyethyl)thiazole => H+ + ADP + 4-methyl-5-(2-phosphonooxyethyl)thiazole (EC 2.7.1.50; THIAZOLSYN3-RXN)
   enzyme: Hydroxyethylthiazole kinase, encoded by GNBM-74
4. 4-methyl-5-(2-phosphonooxyethyl)thiazole + 4-amino-2-methyl-5-diphosphomethylpyrimidine + H+ => thiamin phosphate + diphosphate (EC 2.5.1.3; THI-P-SYN-RXN)
   enzyme: Thiamin-phosphate pyrophosphorylase, encoded by GNBM-4543
   follows step 2
5. thiamin phosphate + ATP => thiamin diphosphate + ADP (EC 2.7.4.16; THI-P-KIN-RXN)
   enzyme: Thiamine-monophosphate kinase, encoded by GNBM-1534

Genes (4): GNBM-73, GNBM-74, GNBM-4543, GNBM-1534
